Vesicle trafficking > post-Golgi trafficking > clathrin coated vesicle (CCV) machinery > AP-5 cargo adaptor complex > medium subunit mu (AP5M)
Davidia involucrata, MapMan bin assignment (PLAZA 5.0)

Identifier: 22.3.1.6.3
Parent bin: Vesicle trafficking > post-Golgi trafficking > clathrin coated vesicle (CCV) machinery > AP-5 cargo adaptor complex

Genes assigned to this bin (1):
- Dinv38356
